A KEGG organism pathway
Organism: Panthera tigris altaica (Amur tiger) (Eukaryotes > Animals > Mammals > Carnivora)
The steps and any description are KEGG's general ones. This genome's genes are matched to them by orthology.

[Genes]
- POLE (102961044): DNA polymerase epsilon, catalytic subunit [K02324; EC 2.7.7.7]
- POLE2 (102958522): DNA polymerase epsilon 2, accessory subunit [K02325; EC 2.7.7.7]
- POLE3 (102953930): DNA polymerase epsilon 3, accessory subunit [K02326; EC 2.7.7.7]
- POLD1 (102948664): DNA polymerase delta 1, catalytic subunit [K02327; EC 2.7.7.7]
- POLD2 (102966007): DNA polymerase delta subunit 2 [K02328]
- POLB (102963455): DNA polymerase beta [K02330; EC 2.7.7.7, 4.2.99.-]
- POLG (102964016): DNA polymerase gamma, catalytic subunit [K02332; EC 2.7.7.7]
- POLG2 (102957610): DNA polymerase gamma 2 [K02333]
- POLD3 (102957102): DNA polymerase delta 3, accessory subunit [K03504]
- POLD4 (102949072): DNA polymerase delta subunit 4 [K03505]
- POLL (102954816): DNA polymerase lambda [K03512; EC 2.7.7.7, 4.2.99.-]
- MUTYH (102955773): mutY DNA glycosylase [K03575; EC 3.2.2.31]
- UNG (102972788): uracil DNA glycosylase [K03648; EC 3.2.2.27]
- MPG (102950651): N-methylpurine DNA glycosylase [K03652; EC 3.2.2.21]
- OGG1 (102968806): 8-oxoguanine DNA glycosylase [K03660; EC 3.2.2.-, 4.2.99.18]
- FEN1 (102953147): flap endonuclease-1 [K04799; EC 3.1.-.-]
- PCNA (102966189): proliferating cell nuclear antigen [K04802]
- PARG (102956459): poly(ADP-ribose) glycohydrolase [K07759; EC 3.2.1.143]
- PNKP (102970079): polynucleotide kinase 3'-phosphatase [K08073; EC 3.1.3.32, 2.7.1.78]
- NEIL1 (102970326): nei like DNA glycosylase 1 [K10567; EC 3.2.2.-, 4.2.99.18]
- NEIL2 (102968160): nei like DNA glycosylase 2 [K10568; EC 3.2.2.-, 4.2.99.18]
- NEIL3 (102951659): nei like DNA glycosylase 3 [K10569; EC 3.2.2.-, 4.2.99.18]
- LIG1 (102958578): DNA ligase 1 [K10747; EC 6.5.1.1, 6.5.1.6, 6.5.1.7]
- RFC1 (102958631): replication factor C subunit 1 [K10754]
- RFC4 (102958082): replication factor C subunit 4 [K10755]
- RFC2 (102962091): replication factor C subunit 2 [K10755]
- RFC5 (102964121): replication factor C subunit 5 [K10756]
- RFC3 (102967482): replication factor C subunit 3 [K10756]
- APEX1 (102956501): apurinic/apyrimidinic endodeoxyribonuclease 1 [K10771; EC 3.1.11.2]
- NTHL1 (102969352): nth like DNA glycosylase 1 [K10773; EC 3.2.2.-, 4.2.99.18]
- LIG3 (102965366): DNA ligase 3 [K10776; EC 6.5.1.1]
- PARP3 (102949402): poly(ADP-ribose) polymerase family member 3 [K10798; EC 2.4.2.-]
- PARP4 (102951109): poly(ADP-ribose) polymerase family member 4 [K10798; EC 2.4.2.-]
- PARP2 (102959138): poly(ADP-ribose) polymerase 2 [K10798, K28005; EC 2.4.2.-, 2.4.2.30]
- SMUG1 (102964711): single-strand selective monofunctional uracil DNA glycosylase [K10800; EC 3.2.2.-]
- MBD4 (102954335): methyl-CpG binding domain 4, DNA glycosylase [K10801; EC 3.2.2.-]
- HMGB1 (102961808): high mobility group box 1 [K10802]
- XRCC1 (102966848): DNA-repair protein XRCC1 [K10803]
- TDP1 (102952882): tyrosyl-DNA phosphodiesterase 1 [K10862; EC 3.1.4.-]
- APTX (102950944): aprataxin [K10863; EC 3.6.1.70, 3.6.1.71, 3.6.1.72]
- ADPRHL2 (102958015): ADP-ribosylhydrolase like 2 [K11687; EC 3.2.1.143]
- TDG (102969722): thymine DNA glycosylase [K20813; EC 3.2.2.29]
- PARP1 (102971661): poly(ADP-ribose) polymerase 1 [K24070; EC 2.4.2.30]

This pathway is Base excision repair - Panthera tigris altaica (Amur tiger).
KEGG pathway ptg03410
Class: Genetic Information Processing > Replication and repair
